1-deoxy-D-xylulose 5-phosphate biosynthesis in Faecalibacter macacae

Class: Metabolic intermediate biosynthesis. Proteins placed by automatic annotation (unreviewed entries).

Sub-pathway: 1-deoxy-D-xylulose 5-phosphate from D-glyceraldehyde 3-phosphate and pyruvate
Step 1 of 1: 1-deoxy-D-xylulose-5-phosphate synthase (EC 2.2.1.7). Genes: dxs (EAH69_06530, A0A3L9MCJ1)
  D-glyceraldehyde 3-phosphate + pyruvate + H(+) = 1-deoxy-D-xylulose 5-phosphate + CO2 [RHEA:12605]
